Organism: Amborella trichopoda
Source: MapMan bin assignment (PLAZA 5.0)

Genes assigned to this bin (1):
- ATR0049G084

MapMan bin: Cytoskeleton organisation > actin and tubulin folding > CCT chaperonin folding complex > subunit beta (CCT2)
Identifier: 20.3.1.2
Parent bin: Cytoskeleton organisation > actin and tubulin folding > CCT chaperonin folding complex
